One subsystem of KBase model GCF_000013565.1, a genome-scale metabolic model of Jannaschia sp. CCS1: 18 reactions and 10 genes.
The model file names no subsystems; reactions are grouped by the subsystem or pathway that their identifiers have in BiGG, VMH, KEGG or MetaCyc, so a group may be only a fragment of its pathway.

1. phosphoenolpyruvate:D-arabinose-5-phosphate C-(1-carboxyvinyl)transferase (phosphate-hydrolysing, 2-carboxy-2-oxoethyl-forming), EC 2.5.1.55, 4.1.2.16
   H2O + Phosphoenolpyruvate + D-Arabinose5-phosphate => Phosphate + 3-Deoxy-D-manno-octulosonate8-phosphate  (cytosol)
   Genes: JANN_RS18530

2. 3-Deoxy-D-manno-octulosonate-8-phosphate 8-phosphohydrolase, EC 3.1.3.45
   H2O + 3-Deoxy-D-manno-octulosonate8-phosphate => Phosphate + KDO  (cytosol)

3. CTP:3-deoxy-D-manno-octulosonate cytidylyltransferase, EC 2.7.7.38
   CTP + KDO => PPi + H+ + CMP-KDO  (cytosol)
   Genes: JANN_RS01085

4. CMP-3-deoxy-D-manno-oct-2-ulosonate:(KDO)-lipid IVA 3-deoxy-D-manno-oct-2-ulosonate transferase, EC 2.4.99.13
   CMP-KDO + KDO-lipid IV(A) <=> CMP + H+ + kdo2-lipid iva  (cytosol)
   Genes: JANN_RS02035

5. Endotoxin Synthesis (lauroyl transferase), EC 2.3.1.-, 2.3.1.241
   kdo2-lipid iva + Dodecanoyl-ACP => Lauroyl-KDO2-lipid IV(A) + ACP  (cytosol)
   Genes: JANN_RS21415

6. Endotoxin Synthesis (myristoyl transferase), EC 2.3.1.-
   Lauroyl-KDO2-lipid IV(A) + Myristoyl-ACP => kdo2-lipid a + ACP  (cytosol)

7. CMP-3-deoxy-D-manno-oct-2-ulosonate:lipid IVA 3-deoxy-D-manno-oct-2-ulosonate transferase, EC 2.4.99.12
   CMP-KDO + Lipid IV(A) <=> CMP + H+ + KDO-lipid IV(A)  (cytosol)
   Genes: JANN_RS02035

8. (R)-3-Hydroxytetradecanoly-[acyl-carrier-protein]:UDP-N-acetyl-glucosamine 3-O-(3-hydroxytetradecanoyl)transferase, EC 2.3.1.129
   UDP-N-acetylglucosamine + H+ + HMA => UDP-3-O-(beta-hydroxymyristoyl)-N-acetylglucosamine + ACP  (cytosol)
   Genes: JANN_RS12400

9. UDP-3-O-[(3R)-3-hydroxymyristoyl]-N-acetylglucosamine amidohydrolase, EC 3.5.1.108
   H2O + UDP-3-O-(beta-hydroxymyristoyl)-N-acetylglucosamine <=> Acetate + UDP-3-O-(beta-hydroxymyristoyl)-D-glucosamine  (cytosol)
   Genes: JANN_RS13930

10. (3R)-3-hydroxymyristoyl-[acyl-carrier protein]:UDP-3-O-[(3R)-3-hydroxymyristoyl]-alpha-D-glucosamine N-acetyltransferase, EC 2.3.1.191
   UDP-3-O-(beta-hydroxymyristoyl)-D-glucosamine + HMA => UDP-2,3-bis(3-hydroxytetradecanoyl)glucosamine + ACP  (cytosol)
   Genes: JANN_RS10870

11. UDP-2,3-bis(3-hydroxytetradecanoyl)glucosamine:2,3-bis-(3-hydroxytetradecanoyl)-alpha-D-glucosaminyl-1-phosphate 2,3-bis(3-hydroxytetradecanoyl)-glucosaminyltransferase, EC 2.4.1.182
   UDP-2,3-bis(3-hydroxytetradecanoyl)glucosamine + Lipid X <=> UDP + Lipid A disaccharide  (cytosol)
   Genes: JANN_RS12390

12. ATP:2,3,2',3'-tetrakis(3-hydroxytetradecanoyl)-D-glucosaminyl-beta-D-1,6-glucosaminyl-alpha-phosphate 4-O'-phosphotransferase, EC 2.7.1.130
   ATP + Lipid A disaccharide <=> ADP + H+ + Lipid IV(A)  (cytosol)
   Genes: JANN_RS02030

13. UDP-2,3-bis[(3R)-3-hydroxymyristoyl]-alpha-D-glucosamine 2,3-bis[(3R)-3-hydroxymyristoyl]-beta-D-glucosaminyl 1-phosphate phosphohydrolase, EC 3.6.1.54
   H2O + UDP-2,3-bis(3-hydroxytetradecanoyl)glucosamine => 2 H+ + UMP + Lipid X  (cytosol)

14. D-glycero-beta-D-manno-heptose-7-phosphate aldose-ketose-isomerase, EC 5.3.1.28
   Sedoheptulose7-phosphate => D-Glycero-D-manno-heptose7-phosphate  (cytosol)

15. ATP:D-glycero-beta-D-manno-heptose 7-phosphate 1-phosphotransferase, EC 2.7.1.167
   ATP + D-Glycero-D-manno-heptose7-phosphate => ADP + H+ + D-Glycero-D-manno-heptose1-7-bisphosphate  (cytosol)

16. D-glycero-beta-D-manno-heptose 1,7-bisphosphate 7-phosphohydrolase, EC 3.1.3.82
   H2O + D-Glycero-D-manno-heptose1-7-bisphosphate => Phosphate + D-Glycero-D-manno-heptose1-phosphate  (cytosol)
   Genes: JANN_RS21570

17. ATP:D-glycero-beta-D-manno-heptose 1-phosphate adenylyltransferase, EC 2.7.7.70
   ATP + D-Glycero-D-manno-heptose1-phosphate => PPi + ADP-D-glycero-D-manno-heptose  (cytosol)

18. ADP-D-glycero-D-manno-heptose 6-epimerase, EC 5.1.3.20
   ADP-D-glycero-D-manno-heptose => ADP-L-glycero-D-manno-heptose  (cytosol)

Subsystem: Lipopolysaccharide biosynthesis